Glycogen metabolism in Gonapodya prolifera JEL478

Class: Glycan biosynthesis. Proteins placed by automatic annotation (unreviewed entries).

Other members. Genes: M427DRAFT_135783 (A0A139AC72)
